MapMan bin: Protein modification > phosphorylation > protein aspartate phosphatase superfamily > FCP phosphatase families > subcluster I phosphatase
Species: Citrus clementina
Database: MapMan bin assignment (PLAZA 5.0)
Identifier: 18.4.26.1.7
Parent bin: Protein modification > phosphorylation > protein aspartate phosphatase superfamily > FCP phosphatase families

Genes assigned to this bin (4):
Ciclev10013817m.g Ciclev10013406m.g LOC18039003 LOC18048399
